Membrane Lipid Metabolism in Clostridium caminithermale DSM 15212
Subsystem of EMBL GEMs Clostridium caminithermale DSM 15212, a genome-scale metabolic model of Clostridium caminithermale DSM 15212. It holds 50 reactions and 17 genes.
The model file names no subsystems; reactions are grouped by the subsystem or pathway that their identifiers have in BiGG, VMH, KEGG or MetaCyc, so a group may be only a fragment of its pathway.

reaction | equation | compartment | EC | gene rule | PMID
ACOAD1f: Acyl-CoA dehydrogenase (butanoyl-CoA) | Butanoyl-CoA + FAD <-> Crotonoyl-CoA + FADH2 | cytosol | 1.3.99.3 | WP_084111971.1 | -
ECOAH1: 3-hydroxyacyl-CoA dehydratase (3-hydroxybutanoyl-CoA) | (S)-3-Hydroxybutanoyl-CoA <-> Crotonoyl-CoA + H2O | cytosol | 4.2.1.55 | WP_073146745.1 or WP_073148456.1 | -
ACOAD2f: Acyl-CoA dehydrogenase (hexanoyl-CoA) | FAD + Hexanoyl-CoA (n-C6:0CoA) <-> FADH2 + Trans-Hex-2-enoyl-CoA | cytosol | 1.3.99.3 | WP_084111971.1 | -
ECOAH2: 3-hydroxyacyl-CoA dehydratase (3-hydroxyhexanoyl-CoA) | (S)-3-Hydroxyhexanoyl-CoA <-> H2O + Trans-Hex-2-enoyl-CoA | cytosol | 4.2.1.74 | WP_073146745.1 or WP_073148456.1 | -
ACOAD3f: Acyl-CoA dehydrogenase (octanoyl-CoA) | FAD + Octanoyl-CoA (n-C8:0CoA) <-> FADH2 + Trans-Oct-2-enoyl-CoA | cytosol | 1.3.99.3 | WP_084111971.1 | -
ECOAH3: 3-hydroxyacyl-CoA dehydratase (3-hydroxyoctanoyl-CoA) | (S)-3-Hydroxyoctanoyl-CoA <-> H2O + Trans-Oct-2-enoyl-CoA | cytosol | 4.2.1.74 | WP_073146745.1 or WP_073148456.1 | -
ACOAD5f: Acyl-CoA dehydrogenase (dodecanoyl-CoA) | Dodecanoyl-CoA (n-C12:0CoA) + FAD -> Trans-Dodec-2-enoyl-CoA + FADH2 | cytosol | 1.3.99.3 | WP_084111971.1 | -
ECOAH5: 3-hydroxyacyl-CoA dehydratase (3-hydroxydodecanoyl-CoA) | (S)-3-Hydroxydodecanoyl-CoA <-> Trans-Dodec-2-enoyl-CoA + H2O | cytosol | 4.2.1.74 | WP_073146745.1 or WP_073148456.1 | -
ACOAD6f: Acyl-CoA dehydrogenase (tetradecanoyl-CoA) | FAD + Tetradecanoyl-CoA (n-C14:0CoA) <-> FADH2 + Trans-Tetradec-2-enoyl-CoA | cytosol | 1.3.99.3 | WP_084111971.1 | -
CTECOAI6: 3-cis-2-trans-enoyl-CoA isomerase | Tetradecenoyl-CoA (n-C14:1CoA) <-> Trans-Tetradec-2-enoyl-CoA | cytosol | 5.3.3.8 | WP_073146745.1 or WP_073148456.1 or WP_073152384.1 | -
ECOAH6: 3-hydroxyacyl-CoA dehydratase (3-hydroxytetradecanoyl-CoA) | (S)-3-Hydroxytetradecanoyl-CoA <-> H2O + Trans-Tetradec-2-enoyl-CoA | cytosol | 4.2.1.74 | WP_073146745.1 or WP_073148456.1 | -
ACOAD8f: Acyl-CoA dehydrogenase (octadecanoyl-CoA) | FAD + Stearoyl-CoA (n-C18:0CoA) <-> FADH2 + Trans-Octadec-2-enoyl-CoA | cytosol | - | WP_084111971.1 | -
CTECOAI8: 3-cis-2-trans-enoyl-CoA isomerase | Octadecenoyl-CoA (n-C18:1CoA) <-> Trans-Octadec-2-enoyl-CoA | cytosol | 5.3.3.8 | WP_073146745.1 or WP_073148456.1 or WP_073152384.1 | -
ECOAH8: 3-hydroxyacyl-CoA dehydratase (3-hydroxyoctadecanoyl-CoA) | (S)-3-Hydroxyoctadecanoyl-CoA <-> H2O + Trans-Octadec-2-enoyl-CoA | cytosol | 4.2.1.134 | WP_073146745.1 or WP_073148456.1 | -
CTECOAI7: 3-cis-2-trans-enoyl-CoA isomerase | Hexadecenoyl-CoA (n-C16:1CoA) <-> Trans-Hexadec-2-enoyl-CoA | cytosol | 5.3.3.8 | WP_073146745.1 or WP_073148456.1 or WP_073152384.1 | -
ACOAD7f: Acyl-CoA dehydrogenase (hexadecanoyl-CoA) | FAD + Palmitoyl-CoA (n-C16:0CoA) <-> FADH2 + Trans-Hexadec-2-enoyl-CoA | cytosol | 1.3.99.3 | WP_084111971.1 | -
ECOAH7: 3-hydroxyacyl-CoA dehydratase (3-hydroxyhexadecanoyl-CoA) | (S)-3-Hydroxyhexadecanoyl-CoA <-> H2O + Trans-Hexadec-2-enoyl-CoA | cytosol | 4.2.1.74 | WP_073146745.1 or WP_073148456.1 | -
ACACT1r: Acetyl-CoA C-acetyltransferase | 2 Acetyl-CoA <-> Acetoacetyl-CoA + CoA | cytosol | 2.3.1.9 | WP_073146744.1 or WP_073148453.1 or WP_073150283.1 | -
HACD1: 3-hydroxyacyl-CoA dehydrogenase (acetoacetyl-CoA) | Acetoacetyl-CoA + H+ + NADH <-> (S)-3-Hydroxybutanoyl-CoA + NAD+ | cytosol | 1.1.1.35 | WP_073146767.1 | -
HACD1i: 3-hydroxyacyl-CoA dehydrogenase (acetoacetyl-CoA) | (S)-3-Hydroxybutanoyl-CoA + NAD+ -> Acetoacetyl-CoA + H+ + NADH | cytosol | 1.1.1.35 | WP_073152384.1 | -
ACACT2r: Acetyl-CoA C-acyltransferase (butanoyl-CoA) (r) | Acetyl-CoA + Butanoyl-CoA <-> 3-Oxohexanoyl-CoA + CoA | cytosol | 2.3.1.9 | WP_073148453.1 or WP_073150283.1 | -
HACD2: 3-hydroxyacyl-CoA dehydrogenase (3-oxohexanoyl-CoA) | 3-Oxohexanoyl-CoA + H+ + NADH <-> (S)-3-Hydroxyhexanoyl-CoA + NAD+ | cytosol | 1.1.1.35 | WP_073146767.1 or WP_073148455.1 | -
HACD2i: 3-hydroxyacyl-CoA dehydrogenase (3-oxohexanoyl-CoA) | (S)-3-Hydroxyhexanoyl-CoA + NAD+ -> 3-Oxohexanoyl-CoA + H+ + NADH | cytosol | 1.1.1.35 | WP_073152384.1 | -
ACACT3r: Acetyl-CoA C-acyltransferase (hexanoyl-CoA) (r) | Acetyl-CoA + Hexanoyl-CoA (n-C6:0CoA) <-> 3-Oxooctanoyl-CoA + CoA | cytosol | 2.3.1.9 | WP_073148453.1 | -
HACD3: 3-hydroxyacyl-CoA dehydrogenase (3-oxooctanoyl-CoA) | 3-Oxooctanoyl-CoA + H+ + NADH <-> (S)-3-Hydroxyoctanoyl-CoA + NAD+ | cytosol | 1.1.1.35 | WP_073146767.1 or WP_073148455.1 | -
HACD3i: 3-hydroxyacyl-CoA dehydrogenase (3-oxooctanoyl-CoA) | (S)-3-Hydroxyoctanoyl-CoA + NAD+ -> 3-Oxooctanoyl-CoA + H+ + NADH | cytosol | 1.1.1.35 | WP_073152384.1 | -
ACACT4r: Acetyl-CoA C-acyltransferase (octanoyl-CoA) (r) | Acetyl-CoA + Octanoyl-CoA (n-C8:0CoA) <-> 3-Oxodecanoyl-CoA + CoA | cytosol | 2.3.1.9 | WP_073148453.1 | -
HACD4: 3-hydroxyacyl-CoA dehydrogenase (3-oxodecanoyl-CoA) | 3-Oxodecanoyl-CoA + H+ + NADH <-> (S)-3-Hydroxydecanoyl-CoA + NAD+ | cytosol | 1.1.1.35 | WP_073146767.1 or WP_073148455.1 | -
ECOAH4: 3-hydroxyacyl-CoA dehydratase (3-hydroxydecanoyl-CoA) | (S)-3-Hydroxydecanoyl-CoA <-> Trans-Dec-2-enoyl-CoA + H2O | cytosol | 4.2.1.74 | WP_073146745.1 or WP_073148456.1 | -
ACOAD4f: Acyl-CoA dehydrogenase (decanoyl-CoA) | Decanoyl-CoA (n-C10:0CoA) + FAD <-> Trans-Dec-2-enoyl-CoA + FADH2 | cytosol | 1.3.99.3 | WP_084111971.1 | -
HACD4i: 3-hydroxyacyl-CoA dehydrogenase (3-oxodecanoyl-CoA) | (S)-3-Hydroxydecanoyl-CoA + NAD+ -> 3-Oxodecanoyl-CoA + H+ + NADH | cytosol | 1.1.1.35 | WP_073152384.1 | -
ACACT5r: Acetyl-CoA C-acyltransferase (decanoyl-CoA) (r) | 3-Oxododecanoyl-CoA + CoA -> Acetyl-CoA + Decanoyl-CoA (n-C10:0CoA) | cytosol | 2.3.1.9 | WP_073148453.1 | -
ACACT6r: Acetyl-CoA C-acyltransferase (dodecanoyl-CoA) (r) | Acetyl-CoA + Dodecanoyl-CoA (n-C12:0CoA) <-> 3-Oxotetradecanoyl-CoA + CoA | cytosol | 2.3.1.9 | WP_073148453.1 | -
HACD6: 3-hydroxyacyl-CoA dehydrogenase (3-oxotetradecanoyl-CoA) | 3-Oxotetradecanoyl-CoA + H+ + NADH <-> (S)-3-Hydroxytetradecanoyl-CoA + NAD+ | cytosol | 1.1.1.35 | WP_073146767.1 or WP_073148455.1 | -
HACD6i: 3-hydroxyacyl-CoA dehydrogenase (3-oxotetradecanoyl-CoA) | (S)-3-Hydroxytetradecanoyl-CoA + NAD+ -> 3-Oxotetradecanoyl-CoA + H+ + NADH | cytosol | 1.1.1.35 | WP_073152384.1 | -
ACACT7r: Acetyl-CoA C-acyltransferase (tetradecanoyl-CoA) (r) | Acetyl-CoA + Tetradecanoyl-CoA (n-C14:0CoA) <-> 3-Oxohexadecanoyl-CoA + CoA | cytosol | 2.3.1.9 | WP_073148453.1 | -
HACD7: 3-hydroxyacyl-CoA dehydrogenase (3-oxohexadecanoyl-CoA) | 3-Oxohexadecanoyl-CoA + H+ + NADH <-> (S)-3-Hydroxyhexadecanoyl-CoA + NAD+ | cytosol | 1.1.1.35 | WP_073146767.1 or WP_073148455.1 | -
HACD7i: 3-hydroxyacyl-CoA dehydrogenase (3-oxohexadecanoyl-CoA) | (S)-3-Hydroxyhexadecanoyl-CoA + NAD+ -> 3-Oxohexadecanoyl-CoA + H+ + NADH | cytosol | 1.1.1.35 | WP_073152384.1 | -
ACACT8r: Acetyl-CoA acyltransferase (hexadecanoyl-CoA), (r) | 3-Oxooctadecanoyl-CoA + CoA <-> Acetyl-CoA + Palmitoyl-CoA (n-C16:0CoA) | cytosol | - | - | -
ACCOAC: Acetyl-CoA carboxylase | Acetyl-CoA + ATP + Bicarbonate -> ADP + H+ + Malonyl-CoA + Phosphate | cytosol | 6.4.1.2 | WP_073148541.1 and WP_073148544.1 | -
MCOATA: Malonyl-CoA-ACP transacylase | Acyl carrier protein + Malonyl-CoA <-> CoA + Malonyl-[acyl-carrier protein] | cytosol | 2.3.1.86 | WP_073148978.1 or (WP_073148978.1 and WP_073148982.1) | -
C141SN: Fatty acid biosynthesis (n-C14:1) | Acetoacetyl-ACP + 16 H+ + 5 Malonyl-[acyl-carrier protein] + 11 NADPH -> 5 Acyl carrier protein + 5 CO2 + 6 H2O + 11 NADP+ + Cis-tetradec-7-enoyl-[acyl-carrier protein] (n-C14:1) | cytosol | - | - | -
ACOATA: Acetyl-CoA ACP transacylase | Acyl carrier protein + Acetyl-CoA <-> Acetyl-ACP + CoA | cytosol | 2.3.1.86 | WP_073147896.1 or WP_073148976.1 or WP_073148984.1 | -
KAS14: Beta-ketoacyl-ACP synthase | Acetyl-ACP + H+ + Malonyl-[acyl-carrier protein] -> Acyl carrier protein + Acetoacetyl-ACP + CO2 | cytosol | 2.3.1.86 | WP_073148976.1 or WP_073148984.1 or WP_073153448.1 | -
KAS15: Beta-ketoacyl-ACP synthase (2) | Acetyl-CoA + H+ + Malonyl-[acyl-carrier protein] -> Acetoacetyl-ACP + CO2 + CoA | cytosol | 2.3.1.180 | WP_073148976.1 or WP_073148984.1 | -
MACPD: Malonyl-ACP decarboxylase | H+ + Malonyl-[acyl-carrier protein] -> Acetyl-ACP + CO2 | cytosol | 4.1.1.87 | WP_073148976.1 or WP_073148984.1 | -
HACD5: 3-hydroxyacyl-CoA dehydrogenase (3-oxododecanoyl-CoA) | 3-Oxododecanoyl-CoA + H+ + NADH <-> (S)-3-Hydroxydodecanoyl-CoA + NAD+ | cytosol | 1.1.1.35 | WP_073146767.1 or WP_073148455.1 | -
HACD5i: 3-hydroxyacyl-CoA dehydrogenase (3-oxododecanoyl-CoA) | (S)-3-Hydroxydodecanoyl-CoA + NAD+ -> 3-Oxododecanoyl-CoA + H+ + NADH | cytosol | 1.1.1.35 | WP_073152384.1 | -
HACD8: 3-hydroxyacyl-CoA dehydrogenase (3-oxooctadecanoyl-CoA), peroxisomal | 3-Oxooctadecanoyl-CoA + H+ + NADH <-> (S)-3-Hydroxyoctadecanoyl-CoA + NAD+ | cytosol | 1.1.1.35 | WP_073146767.1 | -
HACD8i: 3-hydroxyacyl-CoA dehydrogenase (3-oxooctadecanoyl-CoA) | (S)-3-Hydroxyoctadecanoyl-CoA + NAD+ -> 3-Oxooctadecanoyl-CoA + H+ + NADH | cytosol | 1.1.1.35 | WP_073152384.1 | -